# Protein biosynthesis > translation termination > ribosome recycling factor (RLI/ABCE)

Organism: Cenchrus purpureus
Source: MapMan bin assignment (PLAZA 5.0)

Genes assigned to this bin (2):
- GWHGAORA001695
- GWHGAORA016218

Identifier: 17.6.1
Parent bin: Protein biosynthesis > translation termination
